7,8-dihydroneopterin triphosphate biosynthesis in Cercospora berteroae

Class: Cofactor biosynthesis. Proteins placed by automatic annotation (unreviewed entries).

Sub-pathway: 7,8-dihydroneopterin triphosphate from GTP
Step 1 of 1: GTP cyclohydrolase I (EC 3.5.4.16). Genes: CBER1_11658 (A0A2S6BZN5), CBER1_08016 (A0A2S6C6Y0)
  GTP + H2O = 7,8-dihydroneopterin 3'-triphosphate + formate + H(+) [RHEA:17473]

Not placed at a step:
Other members. Genes: CBER1_07945 (A0A2S6CC85)
